A KEGG organism pathway
Organism: Sulfuracidifex tepidarius (Prokaryotes > Archaea > Thermoproteota > Sulfuracidifex)
The steps and any description are KEGG's general ones. This genome's genes are matched to them by orthology.

Reaction sequence 1
(1) Chorismate => Anthranilate. Chorismate + Ammonia <=> Anthranilate + Pyruvate + H2O (R00985, EC 4.1.3.27). Catalysed by anthranilate synthase component I: IC006_1110; anthranilate synthase component II: IC006_1109. Alternatively: Chorismate + L-Glutamine <=> Anthranilate + Pyruvate + L-Glutamate (R00986, EC 4.1.3.27). Catalysed by anthranilate synthase component I: IC006_1110; anthranilate synthase component II: IC006_1109.
(2) Anthranilate <=> N-(5-Phospho-D-ribosyl)anthranilate. N-(5-Phospho-D-ribosyl)anthranilate + Diphosphate <=> Anthranilate + 5-Phospho-alpha-D-ribose 1-diphosphate (R01073, EC 2.4.2.18). Catalysed by anthranilate phosphoribosyltransferase: IC006_1112.
(3) N-(5-Phospho-D-ribosyl)anthranilate <=> 1-(2-Carboxyphenylamino)-1-deoxy-D-ribulose 5-phosphate (R03509, EC 5.3.1.24). Catalysed by phosphoribosylanthranilate isomerase: IC006_1111.
(4) 1-(2-Carboxyphenylamino)-1-deoxy-D-ribulose 5-phosphate <=> Indoleglycerol phosphate. 1-(2-Carboxyphenylamino)-1-deoxy-D-ribulose 5-phosphate <=> Indoleglycerol phosphate + CO2 + H2O (R03508, EC 4.1.1.48). Catalysed by indole-3-glycerol phosphate synthase: IC006_1108.
(5) Indoleglycerol phosphate <=> L-Tryptophan. L-Serine + Indoleglycerol phosphate <=> L-Tryptophan + D-Glyceraldehyde 3-phosphate + H2O (R02722, EC 4.2.1.20). Catalysed by tryptophan synthase alpha chain: IC006_1113; tryptophan synthase beta chain: IC006_1114.

Reaction sequence 2 (genes listed for only part of it)
(1) Phosphoenolpyruvate + D-Erythrose 4-phosphate => 2-Dehydro-3-deoxy-D-arabino-heptonate 7-phosphate. Phosphoenolpyruvate + D-Erythrose 4-phosphate + H2O <=> 2-Dehydro-3-deoxy-D-arabino-heptonate 7-phosphate + Orthophosphate (R01826, EC 2.5.1.54). Catalysed by 3-deoxy-7-phosphoheptulonate synthase: IC006_1557.
(2) 2-Dehydro-3-deoxy-D-arabino-heptonate 7-phosphate => 3-Dehydroquinate. 2-Dehydro-3-deoxy-D-arabino-heptonate 7-phosphate <=> 3-Dehydroquinate + Orthophosphate (R03083, EC 4.2.3.4). Catalysed by 3-dehydroquinate synthase: IC006_1558.
(3) 3-Dehydroquinate <=> 3-Dehydroshikimate. 3-Dehydroquinate <=> 3-Dehydroshikimate + H2O (R03084, EC 4.2.1.10). Catalysed by 3-dehydroquinate dehydratase I: IC006_1563.
(4) 3-Dehydroshikimate <=> Shikimate. Reaction R02413. No gene is listed for this step.
(5) Shikimate => Shikimate 3-phosphate. ATP + Shikimate <=> ADP + Shikimate 3-phosphate (R02412, EC 2.7.1.71). Catalysed by shikimate kinase: IC006_1561.
(6) Shikimate 3-phosphate <=> 5-O-(1-Carboxyvinyl)-3-phosphoshikimate. Phosphoenolpyruvate + Shikimate 3-phosphate <=> Orthophosphate + 5-O-(1-Carboxyvinyl)-3-phosphoshikimate (R03460, EC 2.5.1.19). Catalysed by 3-phosphoshikimate 1-carboxyvinyltransferase: IC006_1562.
(7) 5-O-(1-Carboxyvinyl)-3-phosphoshikimate => Chorismate. 5-O-(1-Carboxyvinyl)-3-phosphoshikimate <=> Chorismate + Orthophosphate (R01714, EC 4.2.3.5). Catalysed by chorismate synthase: IC006_1560.

Reaction sequence 3
(1) Chorismate <=> Prephenate (R01715, EC 5.4.99.5). Catalysed by chorismate mutase / prephenate dehydrogenase: IC006_1556.
(2) Prephenate => Phenylpyruvate. Prephenate <=> Phenylpyruvate + H2O + CO2 (R01373, EC 4.2.1.51). Catalysed by prephenate dehydratase: IC006_1807.
(3) Phenylpyruvate <=> L-Phenylalanine. L-Phenylalanine + 2-Oxoglutarate <=> Phenylpyruvate + L-Glutamate (R00694, EC 2.6.1.1, 2.6.1.9). Catalysed by aspartate aminotransferase: IC006_1107; histidinol-phosphate aminotransferase: IC006_1313.

Reaction sequence 4
(1) Chorismate <=> Prephenate. Reaction R01715 (IC006_1556), as in step 1 of reaction sequence 3.
(2) Prephenate <=> 3-(4-Hydroxyphenyl)pyruvate. Prephenate + NAD+ <=> 3-(4-Hydroxyphenyl)pyruvate + CO2 + NADH + H+ (R01728, EC 1.3.1.12). Catalysed by chorismate mutase / prephenate dehydrogenase: IC006_1556.
(3) 3-(4-Hydroxyphenyl)pyruvate <=> L-Tyrosine. L-Tyrosine + 2-Oxoglutarate <=> 3-(4-Hydroxyphenyl)pyruvate + L-Glutamate (R00734, EC 2.6.1.1, 2.6.1.9). Catalysed by aspartate aminotransferase: IC006_1107; histidinol-phosphate aminotransferase: IC006_1313.

Further reactions
* L-Arogenate => L-Phenylalanine. L-Arogenate <=> L-Phenylalanine + H2O + CO2 (R00691, EC 4.2.1.51). Catalysed by prephenate dehydratase: IC006_1807.
* Indoleglycerol phosphate <=> Indole. Indoleglycerol phosphate <=> Indole + D-Glyceraldehyde 3-phosphate (R02340, EC 4.2.1.20). Catalysed by tryptophan synthase alpha chain: IC006_1113; tryptophan synthase beta chain: IC006_1114.
* Indole => L-Tryptophan. L-Serine + Indole <=> L-Tryptophan + H2O (R00674, EC 4.2.1.20). Catalysed by tryptophan synthase alpha chain: IC006_1113; tryptophan synthase beta chain: IC006_1114.

This pathway is Phenylalanine, tyrosine and tryptophan biosynthesis - Sulfuracidifex tepidarius.
KEGG pathway step00400
Class: Metabolism > Amino acid metabolism

Modules complete in this genome
* Tryptophan biosynthesis, chorismate => tryptophan (M00023)
